Organism: Branchiostoma lanceolatum. Proteins placed by automatic annotation (unreviewed entries).

Member: small monomeric GTPase (EC 3.6.5.2). Genes: RAB40B (BLAG_LOCUS25414, A0A8K0AEA7)
  GTP + H2O = GDP + phosphate + H(+) [RHEA:19669]
Member: non-specific serine/threonine protein kinase (EC 2.7.11.1). Genes: DCAF1 (BLAG_LOCUS19628, A0A8K0A0Y3)
  L-threonyl-[protein] + ATP = O-phospho-L-threonyl-[protein] + ADP + H(+) [RHEA:46608]
  L-seryl-[protein] + ATP = O-phospho-L-seryl-[protein] + ADP + H(+) [RHEA:17989]
Other members. Genes: A0A2Z4FS72, RNF40 (BLAG_LOCUS1275, A0A8J9V957), DTX4 (BLAG_LOCUS1660, A0A8J9VAN7), ZNRF3 (BLAG_LOCUS1946, A0A8J9VAV2), HECW2 (BLAG_LOCUS2562, A0A8J9VE90), UBR3 (BLAG_LOCUS3045, A0A8J9VEN4), UBE4B (BLAG_LOCUS4639, A0A8J9VIX2), PRPF19 (BLAG_LOCUS2081, A0A8J9VNC5), SPSB1 (BLAG_LOCUS4554, A0A8J9VTQ4), LTN1 (BLAG_LOCUS294, A0A8J9VX43), TULP4 (BLAG_LOCUS547, A0A8J9VXJ5), WSB1 (BLAG_LOCUS1317, A0A8J9VZ43), MIB2 (BLAG_LOCUS4211, A0A8J9VZX2), RNF185 (BLAG_LOCUS1403, A0A8J9W004), SOCS2 (BLAG_LOCUS446, A0A8J9W1V7), SOCS2 (BLAG_LOCUS535, A0A8J9WBX8), CHFR (BLAG_LOCUS1566, A0A8J9WDE7), SOCS2 (BLAG_LOCUS447, A0A8J9YM73), PARK2 (BLAG_LOCUS432, A0A8J9YNB0), SIAH1 (BLAG_LOCUS5019, A0A8J9YTA5), MARCH11 (BLAG_LOCUS5071, A0A8J9YTH7), KEAP1 (BLAG_LOCUS6741, A0A8J9YYH7), UHRF1 (BLAG_LOCUS6854, A0A8J9YYI1), TRIP12 (BLAG_LOCUS7047, A0A8J9YYU3), FBXO45 (BLAG_LOCUS7733, A0A8J9Z1C3), ASB6 (BLAG_LOCUS7923, A0A8J9Z1Z2), ASB5 (BLAG_LOCUS8286, A0A8J9Z210), ANAPC16 (BLAG_LOCUS8420, A0A8J9Z2I5), SPSB3 (BLAG_LOCUS9298, A0A8J9Z4Q6), SKP1 (BLAG_LOCUS8953, A0A8J9Z4U6), DCAF13 (BLAG_LOCUS9056, A0A8J9Z572), MYCBP2 (BLAG_LOCUS9515, A0A8J9Z6W4), ANKK1 (BLAG_LOCUS10741, A0A8J9Z8G8), RNF41 (BLAG_LOCUS10552, A0A8J9Z9X3), ANK3 (BLAG_LOCUS10736, A0A8J9Z9Y2), DTX3L (BLAG_LOCUS11369, A0A8J9ZBQ7), UBA6 (BLAG_LOCUS12782, A0A8J9ZDW6), MIB1 (BLAG_LOCUS13226, A0A8J9ZF50), ASB18 (BLAG_LOCUS14250, A0A8J9ZI23), ASB18 (BLAG_LOCUS14251, A0A8J9ZI89), FBXO32 (BLAG_LOCUS13939, A0A8J9ZJ49), NEDD4L (BLAG_LOCUS14156, A0A8J9ZJT4), ASB7 (BLAG_LOCUS13975, A0A8J9ZK17), ASB18 (BLAG_LOCUS14248, A0A8J9ZKI1), ASB5 (BLAG_LOCUS15371, A0A8J9ZL21), DTX3 (BLAG_LOCUS15434, A0A8J9ZLA1), DTX3L (BLAG_LOCUS15529, A0A8J9ZLJ8), DTX3 (BLAG_LOCUS15533, A0A8J9ZLK7), TRAF6 (BLAG_LOCUS14829, A0A8J9ZLS2), SOCS5 (BLAG_LOCUS16866, A0A8J9ZQ24), ANK1 (BLAG_LOCUS15928, A0A8J9ZQM3), ASB15 (BLAG_LOCUS16979, A0A8J9ZSZ0), CBLB (BLAG_LOCUS17872, A0A8J9ZT26), ASB6 (BLAG_LOCUS17585, A0A8J9ZTP8), SYVN1 (BLAG_LOCUS17636, A0A8J9ZV61), ASB2 (BLAG_LOCUS17796, A0A8J9ZVM9), HECTD1 (BLAG_LOCUS17957, A0A8J9ZW41), CBLL1 (BLAG_LOCUS18969, A0A8J9ZWC2), RAD18 (BLAG_LOCUS19263, A0A8J9ZX56), ANKRD9 (BLAG_LOCUS18367, A0A8J9ZXH0), ANK1 (BLAG_LOCUS18392, A0A8J9ZXJ0), ASB13 (BLAG_LOCUS19533, A0A8J9ZXV2), HUWE1 (BLAG_LOCUS18814, A0A8J9ZY81), ANKRD28 (BLAG_LOCUS19155, A0A8J9ZZN7), UBR2 (BLAG_LOCUS18672, A0A8K0A009), UBA1 (BLAG_LOCUS20136, A0A8K0A084), CRBN (BLAG_LOCUS19545, A0A8K0A0Q1), ANKRD28 (BLAG_LOCUS19583, A0A8K0A0U3), SOCS3 (BLAG_LOCUS20953, A0A8K0A277), SH3RF3 (BLAG_LOCUS21104, A0A8K0A2E9), DTX3L (BLAG_LOCUS21241, A0A8K0A2S1), DTX3L (BLAG_LOCUS21242, A0A8K0A2V2), MYCBP2 (BLAG_LOCUS21349, A0A8K0A341), FBXO31 (BLAG_LOCUS21918, A0A8K0A4M2), HERC2 (BLAG_LOCUS21396, A0A8K0A610), MYLIP (BLAG_LOCUS22589, A0A8K0A6I8), NEURL2 (BLAG_LOCUS21602, A0A8K0A6M4), SOCS2 (BLAG_LOCUS22490, A0A8K0A6M8), RNF166 (BLAG_LOCUS22565, A0A8K0A6W2), ASB17 (BLAG_LOCUS22950, A0A8K0A7K0), ASB15 (BLAG_LOCUS23225, A0A8K0AA81), RNF2 (BLAG_LOCUS24062, A0A8K0AAM2), SHARPIN (BLAG_LOCUS22934, A0A8K0AB69), PARK2 (BLAG_LOCUS23994, A0A8K0ABM9), ASB13 (BLAG_LOCUS24564, A0A8K0ACQ9), SMURF2 (BLAG_LOCUS24957, A0A8K0ADV3), ANKK1 (BLAG_LOCUS25595, A0A8K0AES6), MIB1 (BLAG_LOCUS25597, A0A8K0AEU9), NXPE3 (BLAG_LOCUS25529, A0A8K0AFT7), RIPK4 (BLAG_LOCUS25601, A0A8K0AJG8), SOCS2 (BLAG_LOCUS6461, A0A8K0E7F8), TTC3 (BLAG_LOCUS6431, A0A8K0EBQ1), RNF170 (BLAG_LOCUS6474, A0A8K0ECA6), ASB17 (BLAG_LOCUS8708, A0A8K0EDF4), DTX3L (BLAG_LOCUS10894, A0A8K0EEH2), ANK2 (BLAG_LOCUS10731, A0A8K0EFH7), SOCS7 (BLAG_LOCUS10640, A0A8K0EG19), NEURL1 (BLAG_LOCUS11308, A0A8K0EGF6), FBXO5 (BLAG_LOCUS10968, A0A8K0EGK3), ASB1 (BLAG_LOCUS12189, A0A8K0EHU4), ANK3 (BLAG_LOCUS10732, A0A8K0EI50), ASB7 (BLAG_LOCUS13973, A0A8K0EIL4), ASB7 (BLAG_LOCUS14029, A0A8K0EKQ0), PCMTD1 (BLAG_LOCUS13321, A0A8K0ELZ6), RNF146 (BLAG_LOCUS13433, A0A8K0EM58), ASB18 (BLAG_LOCUS14255, A0A8K0ENF3), ASB7 (BLAG_LOCUS13974, A0A8K0ENH5), ANAPC4 (BLAG_LOCUS16038, A0A8K0ERN3), DTX3L (BLAG_LOCUS21149, A0A8K0ETF2), DTX3L (BLAG_LOCUS21249, A0A8K0ETJ8), ANAPC5 (BLAG_LOCUS17798, A0A8K0ETM7), WWP2 (BLAG_LOCUS22218, A0A8K0EUT6), BIRC6 (BLAG_LOCUS22839, A0A8K0EVQ2), FBXL5 (BLAG_LOCUS19214, A0A8K0EWF2), ANKK1 (BLAG_LOCUS23679, A0A8K0EWU6), ASB5 (BLAG_LOCUS21421, A0A8K0EZ43), DTX3L (BLAG_LOCUS25606, A0A8K0EZD7), ASB8 (BLAG_LOCUS21337, A0A8K0EZL4), SOCS6 (BLAG_LOCUS22008, A0A8K0F0E1), SPSB3 (BLAG_LOCUS25426, A0A8K0F1S9), ANK3 (BLAG_LOCUS25079, A0A8K0F3C9)

Pathway: protein ubiquitination (protein modification) in Branchiostoma lanceolatum.
